# Bacterial secretion system - Sphingomonas aerolata
KEGG pathway saer03070
Organism: Sphingomonas aerolata (Prokaryotes > Bacteria > Alphaproteobacteria > Sphingomonas)
Derived from the reference map by orthology, which does not show that the pathway is active here.
Class: Environmental Information Processing > Membrane transport

## Genes
gspD (NEF64_13865): type II secretion system secretin GspD [K02453]
gspF (NEF64_13855): type II secretion system inner membrane protein GspF [K02455]
gspG (NEF64_13850): type II secretion system major pseudopilin GspG [K02456]
gspI (NEF64_13840): type II secretion system minor pseudopilin GspI [K02458]
tadA (NEF64_13860): Flp pilus assembly complex ATPase component TadA [K02454; EC 7.4.2.8]
secD (NEF64_16630): protein translocase subunit SecD [K03072]
secE (NEF64_06570): preprotein translocase subunit SecE [K03073]
secG (NEF64_12645): preprotein translocase subunit SecG [K03075]
secY (NEF64_06710): preprotein translocase subunit SecY [K03076]
yajC (NEF64_16625): preprotein translocase subunit YajC [K03210]
yidC (NEF64_07415): membrane protein insertase YidC [K03217]
secA (NEF64_10395): preprotein translocase subunit SecA [K03070; EC 7.4.2.8]
ftsY (NEF64_13420): signal recognition particle-docking protein FtsY [K03110]
secB (NEF64_07380): protein-export chaperone SecB [K03071]
ffh (NEF64_13405): signal recognition particle protein [K03106; EC 3.6.5.4]
NEF64_14525: twin-arginine translocase TatA/TatE family subunit [K03116]
tatC (NEF64_14515): twin-arginine translocase subunit TatC [K03118]
NEF64_18835: TrbC/VirB2 family protein [K03197]
NEF64_18840: type IV secretion system protein VirB3 [K03198]
NEF64_19060: VirB3 family type IV secretion system protein [K03198]
NEF64_19030: TrbG/VirB9 family P-type conjugative transfer protein [K03204]
NEF64_19035: VirB8/TrbF family protein [K03203]
virB10 (NEF64_19025): type IV secretion system protein VirB10 [K03195]
NEF64_18845: VirB4 family type IV secretion/conjugal transfer ATPase [K03199; EC 7.4.2.8]
NEF64_19055: VirB4 family type IV secretion/conjugal transfer ATPase [K03199; EC 7.4.2.8]
virB11 (NEF64_18870): P-type DNA transfer ATPase VirB11 [K03196; EC 7.4.2.8]
virB11 (NEF64_19020): P-type DNA transfer ATPase VirB11 [K03196; EC 7.4.2.8]
NEF64_18465: type IV secretory system conjugative DNA transfer family protein [K03205; EC 7.4.2.8]
NEF64_18655: type IV secretory system conjugative DNA transfer family protein [K03205; EC 7.4.2.8]
NEF64_19015: type IV secretory system conjugative DNA transfer family protein [K03205; EC 7.4.2.8]
